ammonia assimilation cycle I

Organism: Zea mays CML322
Source: MaizeGDB_E2P2_CML322 E2P2 pathway table (computationally predicted pathway/genome database)

Identifier: PWY-6963
Synonyms: GS/GOGAT pathway
Pathway class: Ammonia Assimilation
Sub-pathways: L-glutamine biosynthesis I; L-glutamate biosynthesis IV
Evidence in the reference record: computational

Summary (from the reference record of this pathway):
The primary nitrogen assimilation routes in photosynthetic eukaryotes and prokaryotes are nitrogen fixation, nitrate assimilation, and ammonia assimilation. Ammonia is liberated by photorespiration, protein and amino acid metabolism, and the breakdown of nitrogen transport compounds. The rate of ammonia generation during photorespiration is about 10 times the rate of nitrate assimilation. The ammonia released from photorespiration is immediately re-assimilated via the ammonia assimilation cycle. The net result of this cycle is the conversion of one molecule of ammonia to one molecule of glutamate at the expense of one ATP molecule. The pathway includes two steps catalyzed by glutamine synthetase (GS) and glutamate synthase (also known as glutamine oxoglutarate aminotansferase or GOGAT), and thus is often referred to as the GS/GOGAT pathway. Two types of GOGAT are known in photosynthetic organisms - NADH-dependent, and ferredoxin-dependent. NADH-GOGAT is found in the nucleus of vascular plants, fungi, and diatoms. The ferredoxin-dependent enzyme is only found in Cyanobacteria and photosynthetic eukaryotes (see ammonia assimilation cycle II). An NADPH-dependent version of GOGAT is found in non-photosynthetic bacteria and archaea (see ammonia assimilation cycle III).

Reaction steps:
[L-glutamine biosynthesis I]
1. ammonium + L-glutamate + ATP => H+ + L-glutamine + ADP + phosphate (EC 6.3.1.2; GLUTAMINESYN-RXN)
   enzyme: glutamine synthetase, encoded by Zm00025ab009790, Zm00025ab048680, Zm00025ab056580, Zm00025ab197670, Zm00025ab264410, Zm00025ab415180, Zm00025ab450110
[L-glutamate biosynthesis IV]
2. L-glutamine + 2-oxoglutarate + NADH + H+ => 2 L-glutamate + NAD+ (EC 1.4.1.14; GLUTAMATE-SYNTHASE-NADH-RXN)
   enzyme: glutamate synthase (NADH), encoded by Zm00025ab072310, Zm00025ab162420, Zm00025ab186380, Zm00025ab290330, Zm00025ab306290, Zm00025ab332410, Zm00025ab332420, Zm00025ab374280, Zm00025ab403700, Zm00025ab411730

Genes (17): Zm00025ab009790, Zm00025ab048680, Zm00025ab056580, Zm00025ab197670, Zm00025ab264410, Zm00025ab415180, Zm00025ab450110, Zm00025ab072310, Zm00025ab162420, Zm00025ab186380, Zm00025ab290330, Zm00025ab306290, Zm00025ab332410, Zm00025ab332420, Zm00025ab374280, Zm00025ab403700, Zm00025ab411730
